One subsystem of EMBL GEMs Bordetella bronchiseptica 253, a genome-scale metabolic model of Bordetella bronchiseptica 253: 86 reactions and 97 genes.
The model file names no subsystems; reactions are grouped by the subsystem or pathway that their identifiers have in BiGG, VMH, KEGG or MetaCyc, so a group may be only a fragment of its pathway.

reaction | equation | compartment | EC | gene rule | PMID
2-dehydro-D-gluconate reductase (NADH) | H+ + NADH + 2-Dehydro-D-gluconate => D-Gluconate + NAD+ | cytosol | - | YP_006967592.1 | -
5-dehydro-D-gluconate reductase | 5-Dehydro-D-gluconate + H+ + NADPH <=> D-Gluconate + NADP+ | cytosol | 1.1.1.69 | YP_006969501.1 | -
2-dehydro-D-gluconate reductase (NADPH) | H+ + NADPH + 2-Dehydro-D-gluconate => D-Gluconate + NADP+ | cytosol | 1.1.1.215 | YP_006967592.1 | -
2hh24dd hydratase | H2O + 2-Hydroxyhepta-2-4-dienedioate => 2,4-Dihydroxyhept-2-enedioate | cytosol | - | YP_006967937.1 | -
2,4-dihydroxyhept-2-ene-1,7-dioic acid aldolase | 2,4-Dihydroxyhept-2-enedioate => Pyruvate + Succinic semialdehyde | cytosol | 4.1.2.52 | YP_006968747.1 or (YP_006968471.1 and YP_006968747.1) or (YP_006968747.1 and YP_006970479.1) | -
Methylisocitrate lyase | Methylisocitrate <=> Pyruvate + Succinate | cytosol | 4.1.3.30 | YP_006968769.1 or YP_006970761.1 | -
Propanoyl-CoA: succinate CoA-transferase | Propanoyl-CoA + Succinate => Propionate (n-C3:0) + Succinyl-CoA | cytosol | 2.8.3.1 | YP_006967722.1 | -
Acetate-CoA ligase (ADP-forming) | ATP + CoA + Propionate (n-C3:0) => ADP + Phosphate + Propanoyl-CoA | cytosol | 6.2.1.13 | YP_006970717.1 or YP_006970720.1 | -
2-methylcitrate synthase | H2O + Oxaloacetate + Propanoyl-CoA => 2-Methylcitrate + CoA + H+ | cytosol | 2.3.3.5 | YP_006970760.1 | -
2-methylcitrate dehydratase | 2-Methylcitrate => Cis-2-Methylaconitate + H2O | cytosol | 4.2.1.79 | YP_006970757.1 | -
2-methylisocitrate dehydratase | Cis-2-Methylaconitate + H2O <=> Methylisocitrate | cytosol | 4.2.1.99 | YP_006967732.1 or YP_006967738.1 or YP_006970759.1 | -
Phosphate acetyltransferase | Phosphate + Propanoyl-CoA => CoA + Propanoyl phosphate | cytosol | 2.3.1.8 | - | -
Propionate kinase | ADP + Propanoyl phosphate <=> ATP + Propionate (n-C3:0) | cytosol | 2.7.2.15 | YP_006968137.1 | -
Methylmalonyl-CoA mutase | Succinyl-CoA => (R)-Methylmalonyl-CoA | cytosol | 5.4.99.2 | YP_006966669.1 | -
Methylmalonyl-CoA epimerase | (R)-Methylmalonyl-CoA <=> (S)-Methylmalonyl-CoA | cytosol | 5.1.99.1 | YP_006968898.1 | -
3-hydroxycinnamate hydroxylase | 3-hydroxycinnamic acid + H+ + NADH + O2 => 2,3-dihydroxicinnamic acid + H2O + NAD+ | cytosol | 1.14.13.127 | YP_006968601.1 | -
2,3-dihydroxycinnamate 1,2-dioxygenase | 2,3-dihydroxicinnamic acid + O2 => H+ + 2-hydroxy-6-ketononatrienedioate | cytosol | 1.13.11.16 | - | -
2-hydroxy-6-ketononotrienedioate hydrolase | H2O + 2-hydroxy-6-ketononatrienedioate => Fumarate + H+ + 2-Oxopent-4-enoate | cytosol | 3.7.1.14 | YP_006969688.1 | -
2-oxopent-4-enoate hydratase | H2O + 2-Oxopent-4-enoate => 4-Hydroxy-2-oxopentanoate | cytosol | 4.2.1.80 | YP_006967937.1 | -
Arabinose-5-phosphate isomerase | D-Ribulose 5-phosphate <=> D-Arabinose 5-phosphate | cytosol | 5.3.1.13 | YP_006969957.1 | -
N-acetylmuramate 6-phosphate hydrolase | N-acetylmuramate 6-phosphate + H2O => N-Acetyl-D-glucosamine 6-phosphate + D-Lactate | cytosol | 4.2.1.126 | - | -
N-acetylmannosamine 6-phosphate epimerase | N-Acetyl-D-mannosamine 6-phosphate <=> N-Acetyl-D-glucosamine 6-phosphate | cytosol | 5.1.3.9 | - | -
Alcohol dehydrogenase (glycerol) | D-Glyceraldehyde + H+ + NADH <=> Glycerol + NAD+ | cytosol | 1.1.1.72 | YP_006968043.1 or YP_006969631.1 | -
Glycerol kinase | ATP + Glycerol => ADP + Glycerol 3-phosphate + H+ | cytosol | 2.7.1.30 | YP_006970016.1 | -
Glycerol-3-phosphate dehydrogenase (NADP) | Glycerol 3-phosphate + NADP+ <=> Dihydroxyacetone phosphate + H+ + NADPH | cytosol | 1.1.1.94 | YP_006969171.1 | -
Alcohol dehydrogenase (butanol) | NAD+ + Butanol <=> Butanal + H+ + NADH | cytosol | 1.1.1, 1.1.1.- | YP_006968043.1 | -
Aldehyde dehydrogenase (butanal, NAD) | Butanal + H2O + NAD+ => Butyrate (n-C4:0) + 2 H+ + NADH | cytosol | - | YP_006969500.1 | -
Aldehyde dehydrogenase (phenylacetaldehyde, NAD) | H2O + NAD+ + Phenylacetaldehyde <=> 2 H+ + NADH + Phenylacetic acid | cytosol | 1.2.1.5 | YP_006968042.1 or YP_006969500.1 | -
Phenylacetate-CoA ligase | ATP + CoA + Phenylacetic acid => AMP + Phenylacetyl-CoA + Diphosphate | cytosol | 6.2.1.30 | YP_006967307.1 or YP_006968734.1 or YP_006969236.1 | -
Ring 1,2-phenylacetyl-CoA epoxidase (NADPH) | H+ + NADPH + O2 + Phenylacetyl-CoA => H2O + NADP+ + Ring 1,2-epoxyphenylacetyl-CoA | cytosol | - | YP_006967177.1 and YP_006967312.1 and YP_006967313.1 and YP_006967314.1 and YP_006967315.1 | -
Ring 1,2-epoxyphenylacetyl-CoA isomerase (oxepin-CoA forming) | Ring 1,2-epoxyphenylacetyl-CoA <=> 2-oxepin-2(3H)-ylideneacetyl-CoA | cytosol | - | YP_006967309.1 | -
Oxepin-CoA hydrolase/ 3-oxo-5,6-dehydrosuberyl-CoA semialdehyde dehydrogenase (NADP+) | 2-oxepin-2(3H)-ylideneacetyl-CoA + 2 H2O + NADP+ => 3-oxo-5,6-dehydrosuberyl-CoA + 2 H+ + NADPH | cytosol | - | YP_006967522.1 | -
3-oxo-5,6-dehydrosuberyl-CoA thiolase | 3-oxo-5,6-dehydrosuberyl-CoA + CoA => 2,3-dehydroadipyl-CoA + Acetyl-CoA | cytosol | 2.3.1.223 | YP_006967309.1 and YP_006967572.1 | -
2,3-dehydroadipyl-CoA hydratase | 2,3-dehydroadipyl-CoA + H2O <=> (3S)-3-Hydroxyadipyl-CoA | cytosol | 4.2.1.17 | YP_006967787.1 or YP_006970355.1 | -
3-hydroxyadipyl-CoA dehydrogenase (NAD+) | (3S)-3-Hydroxyadipyl-CoA + NAD+ <=> H+ + NADH + 3-Oxoadipyl-CoA | cytosol | 1.1.1.35 | YP_006969043.1 | -
Aldehyde dehydrogenase (acetaldehyde, NAD) | Acetaldehyde + H2O + NAD+ => Acetate + 2 H+ + NADH | cytosol | 1.2.1.5 | YP_006966304.1 or YP_006966548.1 or YP_006967015.1 or YP_006967957.1 or YP_006968439.1 or YP_006969500.1 or YP_006969816.1 | -
Aldehyde dehydrogenase (acetaldehyde, NADP) | Acetaldehyde + H2O + NADP+ => Acetate + 2 H+ + NADPH | cytosol | 1.2.1.5 | YP_006966304.1 | -
Aldehyde dehydrogenase (propanal, NADP) | H2O + NADP+ + Propanal => 2 H+ + NADPH + Propionate (n-C3:0) | cytosol | - | YP_006966304.1 | -
Allantoate amidohydrolase | Allantoate + 2 H+ + 2 H2O => CO2 + 2 Ammonium + (-)-Ureidoglycolate | cytosol | 3.5.3.9 | YP_006967994.1 or YP_006968794.1 or YP_006969729.1 | -
N-acetyl-D-mannosamine kinase | N-Acetyl-D-mannosamine + ATP => N-Acetyl-D-mannosamine 6-phosphate + ADP + H+ | cytosol | 2.7.1.60 | YP_006969950.1 | -
L-fucose isomerase | D Arabinose <=> D-Ribulose | cytosol | 5.3.1.3 | YP_006967863.1 | -
3,5-cyclic-nucleotide phosphodiesterase | H2O + Cyclic diguanosine monophosphate => H+ + 5-Phosphoguanylyl(3->5)guanosine | cytosol | - | YP_006966998.1 or YP_006967198.1 or YP_006967622.1 or YP_006967956.1 or YP_006968239.1 or YP_006969916.1 | -
Cytidine hydrolase | Cytidine + H2O => Cytosine + D-Ribose | cytosol | 3.2.2.8 | - | -
Ribokinase | ATP + D-Ribose => ADP + H+ + Alpha-D-Ribose 5-phosphate | cytosol | 2.7.1.15 | YP_006970360.1 | -
Formyl-CoA Transferase | Formyl-CoA + Oxalate <=> Formate + Oxalyl-CoA | cytosol | 2.8.3.16 | YP_006968899.1 or YP_006969875.1 | -
Glycerol-2-phosphate phosphatase | Glycerol 2-phosphate + H2O => Glycerol + Phosphate | cytosol | 3.1.3.19 | YP_006967851.1 or YP_006970276.1 | -
Glucarate dehydratase | D-Glucarate => 5-Dehydro-4-deoxy-D-glucarate + H2O | cytosol | 4.2.1.40 | - | -
5-dehydro-4-deoxyglucarate aldolase | 5-Dehydro-4-deoxy-D-glucarate => 2-Hydroxy-3-oxopropanoate + Pyruvate | cytosol | 4.1.2.20 | YP_006967586.1 | -
Hydroxypyruvate isomerase | Hydroxypyruvate <=> 2-Hydroxy-3-oxopropanoate | cytosol | 5.3.1.22 | YP_006966358.1 | -
Tartronate semialdehyde reductase | 2-Hydroxy-3-oxopropanoate + H+ + NADH <=> (R)-Glycerate + NAD+ | cytosol | 1.1.1.60 | YP_006966359.1 or YP_006968526.1 or YP_006970226.1 or YP_006970363.1 | -
Hydroxypyruvate reductase (NADH) | H+ + Hydroxypyruvate + NADH => (R)-Glycerate + NAD+ | cytosol | 1.1.1.81 | YP_006967592.1 or YP_006967709.1 or YP_006967995.1 or YP_006968455.1 | -
Hydroxypyruvate reductase (NADPH) | H+ + Hydroxypyruvate + NADPH => (R)-Glycerate + NADP+ | cytosol | 1.1.1.81 | YP_006967592.1 or YP_006967709.1 | -
Ketoinositol reductase | Myo-Inositol + NADP+ <=> H+ + NADPH + 2-Inosose | cytosol | - | YP_006969682.1 | -
Lactaldehyde dehydrogenase | H2O + L-Lactaldehyde + NAD+ => 2 H+ + L-Lactate + NADH | cytosol | 1.2.1.22 | YP_006966304.1 or YP_006969500.1 or YP_006969631.1 | -
Lacaldehyde reductase (S-propane-1,2-diol forming) | H+ + L-Lactaldehyde + NADH <=> (S)-Propane-1,2-diol + NAD+ | cytosol | 1.1.1.77 | YP_006966661.1 or YP_006970282.1 | -
Malate decarboxylating oxidoreductase (decarboxylating) | D-Malate + NAD+ => CO2 + NADH + Pyruvate | cytosol | 1.1.1.83 | YP_006969919.1 | -
Phosphoglycolate phosphatase | 2-Phosphoglycolate + H2O => Glycolate + Phosphate | cytosol | 3.1.3.18 | YP_006969214.1 or YP_006969249.1 or YP_006969834.1 or YP_006969937.1 | -
Glycolate oxidase | Glycolate + Ubiquinone-8 => Glyoxylate + Ubiquinol-8 | cytosol | - | (YP_006967644.1 and YP_006967645.1) or (YP_006967643.1 and YP_006967644.1 and YP_006967645.1) | -
Glycolate oxidase | Glycolate + Menaquinone 8 => Glyoxylate + Menaquinol 8 | cytosol | - | (YP_006967644.1 and YP_006967645.1) or (YP_006967643.1 and YP_006967644.1 and YP_006967645.1) | -
Glycolate oxidase | 2-Demethylmenaquinone 8 + Glycolate => 2-Demethylmenaquinol 8 + Glyoxylate | cytosol | - | (YP_006967644.1 and YP_006967645.1) or (YP_006967643.1 and YP_006967644.1 and YP_006967645.1) | -
Phosphomannomutase | D-Mannose 1-phosphate <=> D-Mannose 6-phosphate | cytosol | 5.4.2.8 | YP_006968611.1 | -
Taurine dioxygenase | 2-Oxoglutarate + O2 + Taurine => Aminoacetaldehyde + CO2 + H+ + Sulfite + Succinate | cytosol | 1.14.11.17 | YP_006968574.1 or YP_006970784.1 | -
UDPglucose 4-epimerase | UDPglucose <=> UDPgalactose | cytosol | 5.1.3.2 | YP_006968442.1 or YP_006969316.1 or YP_006969317.1 or YP_006969333.1 | -
3-methyl-2-oxopentanoate dehydrogenase (ferredoxin) | (S)-3-Methyl-2-oxopentanoate + CoA + Ferredoxin (oxidized form 4:2) <=> CO2 + H+ + 2-Methylbutanoyl-CoA + Ferredoxin (reduced form 4:2) | cytosol | - | - | -
L-xylulokinase | ATP + L-Xylulose => ADP + H+ + L-Xylulose 5-phosphate | cytosol | 2.7.1.53 | - | -
L-xylulose 5-phosphate 3-epimerase | L-Xylulose 5-phosphate => L-Ribulose 5-phosphate | cytosol | 5.1.3.22 | - | -
L-ribulose-phosphate 4-epimerase | L-Ribulose 5-phosphate <=> D-Xylulose 5-phosphate | cytosol | 5.1.3.4 | YP_006966961.1 | -
Amylomaltase (maltotriose) | Maltose + Maltotriose => D-Glucose + Maltotetraose | cytosol | 2.4.1.25 | YP_006966752.1 | -
Amylomaltase (maltotetraose) | Maltose + Maltotetraose => D-Glucose + Maltopentaose | cytosol | 2.4.1.25 | YP_006966752.1 | -
Amylomaltase (maltopentaose) | Maltose + Maltopentaose => D-Glucose + Maltohexaose | cytosol | 2.4.1.25 | YP_006966752.1 | -
Amylomaltase (maltohexaose) | Maltose + Maltohexaose => D-Glucose + Maltoheptaose | cytosol | 2.4.1.25 | YP_006966752.1 | -
Maltooligosyltrehalose synthase (maltoheptaose) | Maltoheptaose => Maltopentaosyltrehalose | cytosol | - | - | -
Maltooligosyltrehalose trehalohydrolase (maltopentaosyltrehalose) | H2O + Maltopentaosyltrehalose => Maltopentaose + Trehalose | cytosol | - | YP_006966751.1 | -
Maltodextrin phosphorylase (maltohexaose) | Maltohexaose + Phosphate <=> D-Glucose 1-phosphate + Maltopentaose | cytosol | 2.4.1.1 | - | -
Phosphoglucomutase | D-Glucose 1-phosphate <=> D-Glucose 6-phosphate | cytosol | 5.4.2.5 | YP_006967682.1 or YP_006969249.1 or YP_006969937.1 | -
Maltooligosyltrehalose synthase (maltopentaose) | Maltopentaose => Maltotriosyltrehalose | cytosol | - | - | -
Maltooligosyltrehalose trehalohydrolase (maltotriosyltrehalose) | H2O + Maltotriosyltrehalose => Maltotriose + Trehalose | cytosol | - | YP_006966751.1 | -
Maltose trehalose isomerase | Trehalose <=> Maltose | cytosol | 5.4.99.16 | YP_006966748.1 | -
Maltooligosyltrehalose synthase (maltohexaose) | Maltohexaose => Maltotetraosyltrehalose | cytosol | - | - | -
Maltooligosyltrehalose trehalohydrolase (maltotetraosyltrehalose) | H2O + Maltotetraosyltrehalose => Maltotetraose + Trehalose | cytosol | - | YP_006966751.1 | -
Maltooligosyltrehalose synthase (maltotetraose) | Maltotetraose => Maltosyltrehalose | cytosol | - | - | -
Maltooligosyltrehalose trehalohydrolase (maltosyltrehalose) | H2O + Maltosyltrehalose => Maltose + Trehalose | cytosol | - | YP_006966751.1 | -
Gamma-glutamyl-gamma aminobutyric acid dehydrogenase | Gamma-glutamyl-gamma-butyraldehyde + H2O + NADP+ <=> Gamma-glutamyl-gamma aminobutyric acid + 2 H+ + NADPH | cytosol | 1.2.1.- | YP_006969500.1 | -
Gamma-glutamyl-gamma-aminobutyric acid hydrolase | Gamma-glutamyl-gamma aminobutyric acid + H2O => 4-Aminobutanoate + L-Glutamate | cytosol | 3.5.1.94 | - | -
Gamma glutamyl putrescine synthase | ATP + L-Glutamate + Putrescine => ADP + Gamma-glutamyl-putrescine + H+ + Phosphate | cytosol | 6.3.1.11 | - | -
Gamma glutamyl putrescine oxidase | Gamma-glutamyl-putrescine + H2O + O2 => Gamma-glutamyl-gamma-butyraldehyde + Hydrogen peroxide + Ammonium | cytosol | - | YP_006970586.1 | -

Genes: YP_006967592.1, YP_006967937.1, YP_006968601.1, YP_006969501.1, YP_006969957.1, YP_006970717.1, YP_006970720.1, YP_006968043.1, YP_006969631.1, YP_006968042.1, YP_006969500.1, YP_006966304.1, YP_006966548.1, YP_006967015.1, YP_006967957.1, YP_006968439.1, YP_006969816.1, YP_006967994.1, YP_006968794.1, YP_006969729.1, YP_006966752.1, YP_006969950.1, YP_006967863.1, YP_006966998.1, YP_006967198.1, YP_006967622.1, YP_006967956.1, YP_006968239.1, YP_006969916.1, YP_006967787.1, YP_006970355.1, YP_006968747.1, YP_006968471.1, YP_006970479.1, YP_006968899.1, YP_006969875.1, YP_006967851.1, YP_006970276.1, YP_006969171.1, YP_006970586.1, YP_006967586.1, YP_006967644.1, YP_006967645.1, YP_006967643.1, YP_006970016.1, YP_006969043.1, YP_006969688.1, YP_006966358.1, YP_006967709.1, YP_006967995.1, YP_006968455.1, YP_006969682.1, YP_006966661.1, YP_006970282.1, YP_006969919.1, YP_006970757.1, YP_006968769.1, YP_006970761.1, YP_006970760.1, YP_006967732.1, YP_006967738.1, YP_006970759.1, YP_006968898.1, YP_006966669.1, YP_006966751.1, YP_006966748.1, YP_006967522.1, YP_006967309.1, YP_006967572.1, YP_006967177.1, YP_006967312.1, YP_006967313.1, YP_006967314.1, YP_006967315.1, YP_006967307.1, YP_006968734.1, YP_006969236.1, YP_006969214.1, YP_006969249.1, YP_006969834.1, YP_006969937.1, YP_006967682.1, YP_006968611.1, YP_006968137.1, YP_006967722.1, YP_006970360.1, YP_006966961.1, YP_006968574.1, YP_006970784.1, YP_006966359.1, YP_006968526.1, YP_006970226.1, YP_006970363.1, YP_006968442.1, YP_006969316.1, YP_006969317.1, YP_006969333.1

Subsystem: Alternate Carbon Metabolism